Organism: Solanum lycopersicum
Source: MapMan bin assignment (MapMan store resource 539)

Genes assigned to this bin (1):
- LOC101253443 (protein SRA1)

MapMan bin: Cytoskeleton organisation > microfilament network > actin polymerisation > SCAR/WAVE ARP2/3-activating complex > component PIROGI
Identifier: 20.2.2.2.1
Parent bin: Cytoskeleton organisation > microfilament network > actin polymerisation > SCAR/WAVE ARP2/3-activating complex
